(R)-mevalonate biosynthesis in Cryomyces minteri

Class: Metabolic intermediate biosynthesis. Proteins placed by automatic annotation (unreviewed entries).

Sub-pathway: (R)-mevalonate from acetyl-CoA
Step 3 of 3: hydroxymethylglutaryl-CoA reductase (NADPH) (EC 1.1.1.34). Genes: B0A49_12383 (A0A4U0WJH0), B0A49_11766 (A0A4U0WM49)
  (R)-mevalonate + 2 NADP(+) + CoA = (3S)-3-hydroxy-3-methylglutaryl-CoA + 2 NADPH + 2 H(+) [RHEA:15989]
